Organism: Chitinophaga varians. Proteins placed by automatic annotation (unreviewed entries).

Sub-pathway: (R,R)-butane-2,3-diol from pyruvate
Step 2 of 3: acetolactate decarboxylase (EC 4.1.1.5). Genes: HGH92_17610 (A0A847RGF7)
  (2S)-2-acetolactate + H(+) = (R)-acetoin + CO2 [RHEA:21580]

Pathway: (R,R)-butane-2,3-diol biosynthesis (polyol metabolism) in Chitinophaga varians.
